One subsystem of EMBL GEMs Massilimaliae massiliensis Marseille P2963, a genome-scale metabolic model of Massilimaliae massiliensis Marseille P2963: 7 reactions and 9 genes.
The model file names no subsystems; reactions are grouped by the subsystem or pathway that their identifiers have in BiGG, VMH, KEGG or MetaCyc, so a group may be only a fragment of its pathway.

- L-Alanine <-> D-Alanine in the cytosol. Alanine racemase (EC 5.1.1.1), encoded by WP_077532403.1.
- 2-Oxoglutarate + L-Alanine <-> L-Glutamate + Pyruvate in the cytosol. L-alanine transaminase (EC 2.6.1.2), encoded by WP_077533002.1.
- 2-Oxoglutarate + L-Aspartate <-> L-Glutamate + Oxaloacetate in the cytosol. Aspartate transaminase (EC 2.6.1.1), encoded by WP_077534063.1.
- 4-Phospho-L-aspartate + H+ + NADPH -> L-Aspartate 4-semialdehyde + NADP+ + Phosphate in the cytosol. Aspartate semialdehyde dehydrogenase  irreversible (EC 1.2.1.11), encoded by WP_077532981.1.
- L-Aspartate + ATP + L-Glutamine + H2O -> AMP + L-Asparagine + L-Glutamate + H+ + Diphosphate in the cytosol. Asparagine synthase (glutamine-hydrolysing) (EC 6.3.5.4), encoded by WP_077532567.1 or WP_077534050.1 or WP_077534065.1.
- L-Aspartate + ATP + Ammonium -> AMP + L-Asparagine + H+ + Diphosphate in the cytosol. Asparagine synthetase (EC 6.3.1.1), encoded by WP_077534189.1.
- L-Aspartate + H2O + O2 -> Hydrogen peroxide + Ammonium + Oxaloacetate in the cytosol. L-aspartate oxidase (EC 1.4.3.2), encoded by WP_077533099.1.

Subsystem: Alanine and Aspartate Metabolism